Organism: Populus trichocarpa
Source: MapMan bin assignment (PLAZA 5.0)

Genes assigned to this bin (2):
- LOC7472654 (WD repeat-containing protein PCN)
- LOC7497321 (WD repeat-containing protein PCN)

MapMan bin: Protein biosynthesis > ribosome biogenesis > small ribosomal subunit (SSU) > SSU processome > pre-40S ribosomal subunit nuclear assembly > UtpA module > assembly factor (UTP4/PCN)
Identifier: 17.1.3.2.1.2.1
Parent bin: Protein biosynthesis > ribosome biogenesis > small ribosomal subunit (SSU) > SSU processome > pre-40S ribosomal subunit nuclear assembly > UtpA module
